Pathway: Valine, leucine and isoleucine degradation - Phocaeicola dorei HS1_L_1_B_010
KEGG pathway bdo00280
Organism: Phocaeicola dorei HS1_L_1_B_010 (Prokaryotes > Bacteria > Bacteroidota > Phocaeicola)
The steps and any description are KEGG's general ones. This genome's genes are matched to them by orthology.
Class: Metabolism > Amino acid metabolism

## Propanoyl-CoA metabolism, propanoyl-CoA => succinyl-CoA (module M00741, partly present)
1) Propanoyl-CoA => (S)-Methylmalonyl-CoA. ATP + Propanoyl-CoA + HCO3- <=> ADP + Orthophosphate + (S)-Methylmalonyl-CoA (R01859, EC 6.4.1.3). Catalysed by propionyl-CoA carboxylase beta subunit: EL88_02170, EL88_08945.
2) (S)-Methylmalonyl-CoA <=> (R)-Methylmalonyl-CoA. (R)-Methylmalonyl-CoA <=> (S)-Methylmalonyl-CoA (R02765, EC 5.1.99.1). Catalysed by methylmalonyl-CoA/ethylmalonyl-CoA epimerase: EL88_05405.
3) (R)-Methylmalonyl-CoA <=> Succinyl-CoA (R00833, EC 5.4.99.2). Catalysed by methylmalonyl-CoA mutase: EL88_20945, EL88_20950.

## Further reactions
- L-Leucine <=> 4-Methyl-2-oxopentanoate. L-Leucine + 2-Oxoglutarate <=> 4-Methyl-2-oxopentanoate + L-Glutamate (R01090, EC 2.6.1.42). Catalysed by branched-chain amino acid aminotransferase: EL88_20475.
- 4-Methyl-2-oxopentanoate + Thiamin diphosphate => 3-Methyl-1-hydroxybutyl-ThPP. 4-Methyl-2-oxopentanoate + Thiamin diphosphate <=> 3-Methyl-1-hydroxybutyl-ThPP + CO2 (R07601, EC 1.2.4.4). Catalysed by 2-oxoisovalerate dehydrogenase E1 component: EL88_03205.
- 3-Methyl-1-hydroxybutyl-ThPP + Enzyme N6-(lipoyl)lysine <=> [Dihydrolipoyllysine-residue (2-methylpropanoyl)transferase] S-(3-methylbutanoyl)dihydrolipoyllysine + Thiamin diphosphate (R07602, EC 1.2.4.4). Catalysed by 2-oxoisovalerate dehydrogenase E1 component: EL88_03205.
- Enzyme N6-(dihydrolipoyl)lysine => Enzyme N6-(lipoyl)lysine. Enzyme N6-(dihydrolipoyl)lysine + NAD+ <=> Enzyme N6-(lipoyl)lysine + NADH + H+ (R07618, EC 1.8.1.4). Catalysed by dihydrolipoyl dehydrogenase: EL88_03190, EL88_24795.
- 3-Methyl-2-oxobutanoic acid + Thiamin diphosphate => 2-Methyl-1-hydroxypropyl-ThPP. 3-Methyl-2-oxobutanoic acid + Thiamin diphosphate <=> 2-Methyl-1-hydroxypropyl-ThPP + CO2 (R07599, EC 1.2.4.4). Catalysed by 2-oxoisovalerate dehydrogenase E1 component: EL88_03205.
- 2-Methyl-1-hydroxypropyl-ThPP + Enzyme N6-(lipoyl)lysine <=> [Dihydrolipoyllysine-residue (2-methylpropanoyl)transferase] S-(2-methylpropanoyl)dihydrolipoyllysine + Thiamin diphosphate (R07600, EC 1.2.4.4). Catalysed by 2-oxoisovalerate dehydrogenase E1 component: EL88_03205.
- (S)-3-Methyl-2-oxopentanoic acid + Thiamin diphosphate => 2-Methyl-1-hydroxybutyl-ThPP. (S)-3-Methyl-2-oxopentanoic acid + Thiamin diphosphate <=> 2-Methyl-1-hydroxybutyl-ThPP + CO2 (R07603, EC 1.2.4.4). Catalysed by 2-oxoisovalerate dehydrogenase E1 component: EL88_03205.
- Enzyme N6-(lipoyl)lysine + 2-Methyl-1-hydroxybutyl-ThPP => [Dihydrolipoyllysine-residue (2-methylpropanoyl)transferase] S-(2-methylbutanoyl)dihydrolipoyllysine + Thiamin diphosphate. 2-Methyl-1-hydroxybutyl-ThPP + Enzyme N6-(lipoyl)lysine <=> [Dihydrolipoyllysine-residue (2-methylpropanoyl)transferase] S-(2-methylbutanoyl)dihydrolipoyllysine + Thiamin diphosphate (R07604, EC 1.2.4.4). Catalysed by 2-oxoisovalerate dehydrogenase E1 component: EL88_03205.
- L-Valine <=> 3-Methyl-2-oxobutanoic acid. L-Valine + 2-Oxoglutarate <=> 3-Methyl-2-oxobutanoic acid + L-Glutamate (R01214, EC 2.6.1.42). Catalysed by branched-chain amino acid aminotransferase: EL88_20475.
- L-Isoleucine <=> (S)-3-Methyl-2-oxopentanoic acid. L-Isoleucine + 2-Oxoglutarate <=> (S)-3-Methyl-2-oxopentanoic acid + L-Glutamate (R02199, EC 2.6.1.42). Catalysed by branched-chain amino acid aminotransferase: EL88_20475.
